TRNA-queuosine biosynthesis in Corynebacterium liangguodongii

Class: tRNA modification. Proteins placed by automatic annotation (unreviewed entries).

Member: tRNA-guanosine(34) preQ1 transglycosylase (EC 2.4.2.29). Genes: tgt (C3E79_00645, A0A2S0WBW5)
  7-aminomethyl-7-carbaguanine + guanosine(34) in tRNA = 7-aminomethyl-7-carbaguanosine(34) in tRNA + guanine [RHEA:24104]
